5-methoxycarbonylmethyl-2-thiouridine-tRNA biosynthesis in Alaudala cheleensis

Class: tRNA modification. Proteins placed by automatic annotation (unreviewed entries).

Other members. Genes: Elp6 (ALACHE_R08730, A0A7L2BR39), Elp2 (ALACHE_R04053, A0A7L2BUP7), Elp1 (ALACHE_R03926, A0A7L2BZS7), Urm1 (ALACHE_R10647, A0A7L2C4E5), Elp4 (ALACHE_R07232, A0A7L2C6X5)
